L-arabinose degradation via L-ribulose in Aeromonas salmonicida subsp. pectinolytica 34mel

Class: Carbohydrate degradation. Proteins placed by automatic annotation (unreviewed entries).

Sub-pathway: D-xylulose 5-phosphate from L-arabinose (bacterial route)
Step 1 of 3: L-arabinose isomerase (EC 5.3.1.4). Genes: araA (Asalp_22450, T0PNF4)
  beta-L-arabinopyranose = L-ribulose [RHEA:14821]
Step 2 of 3: ribulokinase (EC 2.7.1.16). Genes: araB (Asalp_22470, T0QRW5)
  L-ribulose + ATP = L-ribulose 5-phosphate + ADP + H(+) [RHEA:22072]
  D-ribulose + ATP = D-ribulose 5-phosphate + ADP + H(+) [RHEA:17601]
